AMP biosynthesis via de novo pathway in Tolumonas auensis DSM 9187

Class: Purine metabolism. Proteins placed by automatic annotation (unreviewed entries).

Sub-pathway: AMP from IMP
Step 2 of 2: adenylosuccinate lyase (EC 4.3.2.2). Genes: Tola_2327 (C4L954)
  (2S)-2-[5-amino-1-(5-phospho-beta-D-ribosyl)imidazole-4-carboxamido]succinate = 5-amino-1-(5-phospho-beta-D-ribosyl)imidazole-4-carboxamide + fumarate [RHEA:23920]
  N(6)-(1,2-dicarboxyethyl)-AMP = fumarate + AMP [RHEA:16853]
